Pathway: Phenylalanine, tyrosine and tryptophan biosynthesis - Candidatus Thiothrix anitrata
KEGG pathway tani00400
Organism: Candidatus Thiothrix anitrata (Prokaryotes > Bacteria > other Gammaproteobacteria > Thiothrix)
Projected from a reference pathway through KEGG orthologs, so not all of it need apply to this organism.
Class: Metabolism > Amino acid metabolism

## Shikimate pathway, phosphoenolpyruvate + erythrose-4P => chorismate (module M00022, complete in this genome)
1. Phosphoenolpyruvate + D-Erythrose 4-phosphate => 2-Dehydro-3-deoxy-D-arabino-heptonate 7-phosphate. Phosphoenolpyruvate + D-Erythrose 4-phosphate + H2O <=> 2-Dehydro-3-deoxy-D-arabino-heptonate 7-phosphate + Orthophosphate (R01826, EC 2.5.1.54). Catalysed by 3-deoxy-7-phosphoheptulonate synthase: aroG (J8380_14665).
2. 2-Dehydro-3-deoxy-D-arabino-heptonate 7-phosphate => 3-Dehydroquinate. 2-Dehydro-3-deoxy-D-arabino-heptonate 7-phosphate <=> 3-Dehydroquinate + Orthophosphate (R03083, EC 4.2.3.4). Catalysed by 3-dehydroquinate synthase: aroB (J8380_17250).
3. 3-Dehydroquinate <=> 3-Dehydroshikimate. 3-Dehydroquinate <=> 3-Dehydroshikimate + H2O (R03084, EC 4.2.1.10). Catalysed by 3-dehydroquinate dehydratase II: aroQ (J8380_11460); 3-dehydroquinate dehydratase / shikimate dehydrogenase: J8380_14700.
4. 3-Dehydroshikimate <=> Shikimate. Shikimate + NADP+ <=> 3-Dehydroshikimate + NADPH + H+ (R02413, EC 1.1.1.25). Catalysed by shikimate dehydrogenase: aroE (J8380_13390); 3-dehydroquinate dehydratase / shikimate dehydrogenase: J8380_14700.
5. Shikimate => Shikimate 3-phosphate. ATP + Shikimate <=> ADP + Shikimate 3-phosphate (R02412, EC 2.7.1.71). Catalysed by shikimate kinase: J8380_16490, J8380_17255.
6. Shikimate 3-phosphate <=> 5-O-(1-Carboxyvinyl)-3-phosphoshikimate. Phosphoenolpyruvate + Shikimate 3-phosphate <=> Orthophosphate + 5-O-(1-Carboxyvinyl)-3-phosphoshikimate (R03460, EC 2.5.1.19). Catalysed by 3-phosphoshikimate 1-carboxyvinyltransferase: aroA (J8380_12545).
7. 5-O-(1-Carboxyvinyl)-3-phosphoshikimate => Chorismate. 5-O-(1-Carboxyvinyl)-3-phosphoshikimate <=> Chorismate + Orthophosphate (R01714, EC 4.2.3.5). Catalysed by chorismate synthase: aroC (J8380_00720).

## Tryptophan biosynthesis, chorismate => tryptophan (module M00023, partly present)
1. Chorismate => Anthranilate. Chorismate + Ammonia <=> Anthranilate + Pyruvate + H2O (R00985, EC 4.1.3.27). Catalysed by anthranilate synthase component I: J8380_09760; anthranilate synthase component II: J8380_09755. Alternatively: Chorismate + L-Glutamine <=> Anthranilate + Pyruvate + L-Glutamate (R00986, EC 4.1.3.27). Catalysed by anthranilate synthase component I: J8380_09760; anthranilate synthase component II: J8380_09755.
2. Anthranilate <=> N-(5-Phospho-D-ribosyl)anthranilate. N-(5-Phospho-D-ribosyl)anthranilate + Diphosphate <=> Anthranilate + 5-Phospho-alpha-D-ribose 1-diphosphate (R01073, EC 2.4.2.18). Catalysed by anthranilate phosphoribosyltransferase: trpD (J8380_14400).
3. N-(5-Phospho-D-ribosyl)anthranilate <=> 1-(2-Carboxyphenylamino)-1-deoxy-D-ribulose 5-phosphate. Reaction R03509. No gene is listed for this step.
4. 1-(2-Carboxyphenylamino)-1-deoxy-D-ribulose 5-phosphate <=> Indoleglycerol phosphate. 1-(2-Carboxyphenylamino)-1-deoxy-D-ribulose 5-phosphate <=> Indoleglycerol phosphate + CO2 + H2O (R03508, EC 4.1.1.48). Catalysed by indole-3-glycerol phosphate synthase: trpC (J8380_14405).
5. Indoleglycerol phosphate <=> L-Tryptophan. L-Serine + Indoleglycerol phosphate <=> L-Tryptophan + D-Glyceraldehyde 3-phosphate + H2O (R02722, EC 4.2.1.20). Catalysed by tryptophan synthase alpha chain: trpA (J8380_09095); tryptophan synthase beta chain: trpB (J8380_09090); tryptophan synthase beta chain: J8380_14750.

## Tyrosine biosynthesis, chorismate => HPP => tyrosine (module M00025, partly present)
1. Chorismate <=> Prephenate (R01715, EC 5.4.99.5). Catalysed by chorismate mutase / prephenate dehydratase: pheA (J8380_13495).
2. Prephenate <=> 3-(4-Hydroxyphenyl)pyruvate. Prephenate + NAD+ <=> 3-(4-Hydroxyphenyl)pyruvate + CO2 + NADH + H+ (R01728, EC 1.3.1.12). Catalysed by prephenate dehydrogenase: J8380_16155.
3. 3-(4-Hydroxyphenyl)pyruvate <=> L-Tyrosine. L-Tyrosine + 2-Oxoglutarate <=> 3-(4-Hydroxyphenyl)pyruvate + L-Glutamate (R00734, EC 2.6.1.1, 2.6.1.9). Catalysed by aspartate aminotransferase: J8380_10410; histidinol-phosphate aminotransferase: J8380_16160, J8380_16435.

## Further reactions
* Prephenate => Phenylpyruvate. Prephenate <=> Phenylpyruvate + H2O + CO2 (R01373, EC 4.2.1.51). Catalysed by chorismate mutase / prephenate dehydratase: pheA.
* Phenylpyruvate <=> L-Phenylalanine. L-Phenylalanine + 2-Oxoglutarate <=> Phenylpyruvate + L-Glutamate (R00694, EC 2.6.1.1, 2.6.1.9). Catalysed by aspartate aminotransferase: J8380_10410; histidinol-phosphate aminotransferase: J8380_16160, J8380_16435.
* L-Arogenate => L-Phenylalanine. L-Arogenate <=> L-Phenylalanine + H2O + CO2 (R00691, EC 4.2.1.51). Catalysed by chorismate mutase / prephenate dehydratase: pheA.
* Chorismate => 3-Hydroxybenzoate. Chorismate <=> 3-Hydroxybenzoate + Pyruvate (R10597, EC 4.1.3.45). Catalysed by chorismate lyase / 3-hydroxybenzoate synthase: J8380_07195.
* Indoleglycerol phosphate <=> Indole. Indoleglycerol phosphate <=> Indole + D-Glyceraldehyde 3-phosphate (R02340, EC 4.2.1.20). Catalysed by tryptophan synthase alpha chain: trpA; tryptophan synthase beta chain: trpB; tryptophan synthase beta chain: J8380_14750.
* Indole => L-Tryptophan. L-Serine + Indole <=> L-Tryptophan + H2O (R00674, EC 4.2.1.20). Catalysed by tryptophan synthase alpha chain: trpA; tryptophan synthase beta chain: trpB; tryptophan synthase beta chain: J8380_14750.

## Modules complete in this genome
* Shikimate pathway, phosphoenolpyruvate + erythrose-4P => chorismate (M00022)
